L-leucine biosynthesis in Vreelandella aquamarina

Class: Amino-acid biosynthesis. Proteins placed by automatic annotation (unreviewed entries).

Sub-pathway: L-leucine from 3-methyl-2-oxobutanoate
Step 1 of 4: 2-isopropylmalate synthase (EC 2.3.3.13). Genes: leuA-2 (HMEPL2_14910, A0A1N6DC88), leuA (HMEPL2_09850, A0A6F8XA75)
  3-methyl-2-oxobutanoate + acetyl-CoA + H2O = (2S)-2-isopropylmalate + CoA + H(+) [RHEA:21524]
Step 2 of 4: 3-isopropylmalate dehydratase (EC 4.2.1.33). Genes: leuC (HMEPL2_07640, A0A0D7V2D6), leuD (HMEPL2_07630, A0A6F8SUM1)
  (2R,3S)-3-isopropylmalate = (2S)-2-isopropylmalate [RHEA:32287]
Step 3 of 4: 3-isopropylmalate dehydrogenase (EC 1.1.1.85). Genes: leuB (HMEPL2_07620, A0A6F8X7Q2)
  (2R,3S)-3-isopropylmalate + NAD(+) = 4-methyl-2-oxopentanoate + CO2 + NADH [RHEA:32271]
Step 4 of 4: branched-chain-amino-acid transaminase (EC 2.6.1.42). Genes: ilvE_2 (HMEPL2_32160, A0A6F8XGG7)
  L-valine + 2-oxoglutarate = 3-methyl-2-oxobutanoate + L-glutamate [RHEA:24813]
  L-leucine + 2-oxoglutarate = 4-methyl-2-oxopentanoate + L-glutamate [RHEA:18321]
  L-isoleucine + 2-oxoglutarate = (S)-3-methyl-2-oxopentanoate + L-glutamate [RHEA:24801]
Step 4 of 4: branched-chain-amino-acid transaminase (EC 2.6.1.42). Genes: ilvE_1 (HMEPL2_30750, A0A6F8XG20)
  L-valine + 2-oxoglutarate = 3-methyl-2-oxobutanoate + L-glutamate [RHEA:24813]
  L-isoleucine + 2-oxoglutarate = (S)-3-methyl-2-oxopentanoate + L-glutamate [RHEA:24801]
  L-leucine + 2-oxoglutarate = 4-methyl-2-oxopentanoate + L-glutamate [RHEA:18321]
